Glycine biosynthesis in Pseudolactococcus reticulitermitis

Class: Amino-acid biosynthesis. Proteins placed by automatic annotation (unreviewed entries).

Sub-pathway: glycine from L-serine
Step 1 of 1: glycine hydroxymethyltransferase (EC 2.1.2.1). Genes: glyA (RsY01_414, A0A224X9H2)
  (6R)-5,10-methylene-5,6,7,8-tetrahydrofolate + glycine + H2O = (6S)-5,6,7,8-tetrahydrofolate + L-serine [RHEA:15481]
